Organism: Photobacterium sanctipauli. Proteins placed by automatic annotation (unreviewed entries).

Other members. Genes: lspA (C9I98_14050, A0A2T3NRT3)

Pathway: lipoprotein biosynthesis (signal peptide cleavage) (protein modification) in Photobacterium sanctipauli.
